Pathway: Chlorocyclohexane and chlorobenzene degradation - Roseovarius faecimaris
KEGG pathway rom00361
Organism: Roseovarius faecimaris (Prokaryotes > Bacteria > Alphaproteobacteria > Roseovarius)
Derived from the reference map by orthology, which does not show that the pathway is active here.
Class: Metabolism > Xenobiotics biodegradation and metabolism

[Reactions]
  Chloroacetic acid => Glycolate. Chloroacetic acid + H2O <=> Glycolate + Hydrochloric acid (R05287, EC 3.8.1.2, 3.8.1.3). Catalysed by 2-haloacid dehalogenase: EI983_16760, EI983_11640; haloacetate dehalogenase: EI983_10360.
  4-Chlorocatechol => 5-Chloro-2-hydroxymuconic semialdehyde. 4-Chlorocatechol + Oxygen <=> 5-Chloro-2-hydroxymuconic semialdehyde (R05406, EC 1.13.11.2). Catalysed by catechol 2,3-dioxygenase: EI983_03140.
